L-kynurenine degradation in Eudyptes sclateri

Class: Amino-acid degradation. Proteins placed by automatic annotation (unreviewed entries).

Sub-pathway: kynurenate from L-kynurenine
Step 1 of 2: kynurenine--oxoglutarate transaminase (EC 2.6.1.7); cysteine-S-conjugate beta-lyase (EC 4.4.1.13); kynurenine--glyoxylate transaminase (EC 2.6.1.63). Genes: KYAT3 (FQV14_0008946, A0A8J4NAD4)
  L-kynurenine + 2-oxoglutarate = kynurenate + L-glutamate + H2O [RHEA:65560]
  an S-substituted L-cysteine + H2O = a thiol + pyruvate + NH4(+) [RHEA:18121]
  L-kynurenine + glyoxylate = kynurenate + glycine + H2O [RHEA:65896]
  3-hydroxy-L-kynurenine + glyoxylate = xanthurenate + glycine + H2O [RHEA:65900]
